Organism: Setaria italica
Source: MapMan bin assignment (PLAZA 5.0)

Genes assigned to this bin (2):
- Seita.5G125500
- Seita.3G103700

MapMan bin: Phytohormone action > gibberellin > biosynthesis > gibberellin 3-oxidase
Identifier: 11.6.1.6
Parent bin: Phytohormone action > gibberellin > biosynthesis
